# Protein modification > glycosylation > N-linked glycosylation > complex N-glycan maturation > N-acetylglucosamine transferase (GnT-I)

Organism: Amborella trichopoda
Source: MapMan bin assignment (PLAZA 5.0)

Genes assigned to this bin (2):
- ATR0807G194
- ATR0807G110

Identifier: 18.1.1.6.5
Parent bin: Protein modification > glycosylation > N-linked glycosylation > complex N-glycan maturation
